Propanoyl-CoA degradation in Roseitalea porphyridii

Class: Metabolic intermediate metabolism. Proteins placed by automatic annotation (unreviewed entries).

Sub-pathway: succinyl-CoA from propanoyl-CoA
Step 1 of 3: propionyl-CoA carboxylase (EC 6.4.1.3). Genes: E0E05_10055 (A0A4P6V1B4)
  propanoyl-CoA + hydrogencarbonate + ATP = (S)-methylmalonyl-CoA + ADP + phosphate + H(+) [RHEA:23720]
